Fatty acids biosynthesis in Candidatus Nesciobacter abundans

Genome GCF_960610765.1 (Alphaproteobacteria); 10 of 15 orthologous groups present.

- AccA, Acetyl-CoA carboxylase alpha subunit (COG0825; EC 6.4.1.2): Q5948_RS02305 (WP_148972137.1, 321 aa)
  hydrogencarbonate + acetyl-CoA + ATP = malonyl-CoA + ADP + phosphate + H(+)
- AccB, Biotin carboxyl carrier protein (COG0511): Q5948_RS00405 (WP_148972288.1, 164 aa)
- AccD, Acetyl-CoA carboxylase beta subunit (COG0777; EC 6.4.1.2): Q5948_RS00055 (WP_148972228.1, 278 aa)
  hydrogencarbonate + acetyl-CoA + ATP = malonyl-CoA + ADP + phosphate + H(+)
- FabD, Malonyl CoA-acyl carrier protein transacylase (COG0331; EC 2.3.1.39): Q5948_RS00255 (WP_148972263.1, 342 aa)
  holo-[ACP] + malonyl-CoA = malonyl-[ACP] + CoA
- FabH, 3-oxoacyl-[acyl-carrier-protein] synthase III (COG0332; EC 2.3.1.41;EC 2.3.1.180): Q5948_RS00455 (WP_148972296.1, 309 aa)
  a fatty acyl-[ACP] + malonyl-[ACP] + H(+) = a 3-oxoacyl-[ACP] + holo-[ACP] + CO2; malonyl-[ACP] + acetyl-CoA + H(+) = 3-oxobutanoyl-[ACP] + CO2 + CoA
- FabG, 3-oxoacyl-[acyl-carrier-protein] reductase (COG1028; EC 1.1.1.100): Q5948_RS00260 (WP_148972264.1, 243 aa)
  a (3R)-hydroxyacyl-[ACP] + NADP(+) = a 3-oxoacyl-[ACP] + NADPH + H(+)
- FabA, 3-hydroxymyristoyl/3-hydroxydecanoyl-[acyl carrier protein] dehydratase (COG0764; EC 4.2.1.59): Q5948_RS01460 (WP_148971983.1, 165 aa)
  a (3R)-hydroxyacyl-[ACP] = a (2E)-enoyl-[ACP] + H2O
- FabI, Enoyl-[acyl-carrier-protein] reductase (COG0623; EC 1.3.1.9): Q5948_RS01420 (WP_246119866.1, 286 aa)
  a 2,3-saturated acyl-[ACP] + NAD(+) = a (2E)-enoyl-[ACP] + NADH + H(+)
- FabB, 3-oxoacyl-[acyl-carrier-protein] synthase (COG0304; EC 2.3.1.41): Q5948_RS01510 (WP_148971991.1, 417 aa)
  a fatty acyl-[ACP] + malonyl-[ACP] + H(+) = a 3-oxoacyl-[ACP] + holo-[ACP] + CO2
- AcpP, Acyl carrier protein (COG0236): Q5948_RS01515 (WP_148971992.1, 85 aa)
Not found in this genome: AccC (COG0439), PaaJ (COG0183), FadB (COG1250), CaiD (COG1024), CaiA (COG1960)
